Glutathione metabolism in Paraglaciecola psychrophila 170

Class: Sulfur metabolism. Proteins placed by automatic annotation (unreviewed entries).

Member: gamma-glutamyltransferase (EC 2.3.2.2); glutathione gamma-glutamate hydrolase (EC 3.4.19.13). Genes: ggt (C427_3498, K6YTQ0)
  an N-terminal (5-L-glutamyl)-[peptide] + an alpha-amino acid = 5-L-glutamyl amino acid + an N-terminal L-alpha-aminoacyl-[peptide] [RHEA:23904]
  glutathione + H2O = L-cysteinylglycine + L-glutamate [RHEA:28807]
  an S-substituted glutathione + H2O = an S-substituted L-cysteinylglycine + L-glutamate [RHEA:59468]
Member: glutathione gamma-glutamate hydrolase (EC 3.4.19.13); gamma-glutamyltransferase (EC 2.3.2.2). Genes: C427_0429 (M4RK54)
  an S-substituted glutathione + H2O = an S-substituted L-cysteinylglycine + L-glutamate [RHEA:59468]
  an N-terminal (5-L-glutamyl)-[peptide] + an alpha-amino acid = 5-L-glutamyl amino acid + an N-terminal L-alpha-aminoacyl-[peptide] [RHEA:23904]
  glutathione + H2O = L-cysteinylglycine + L-glutamate [RHEA:28807]
Member: glutathione gamma-glutamate hydrolase (EC 3.4.19.13); gamma-glutamyltransferase (EC 2.3.2.2). Genes: C427_1217 (K7A3V7)
  an S-substituted glutathione + H2O = an S-substituted L-cysteinylglycine + L-glutamate [RHEA:59468]
  glutathione + H2O = L-cysteinylglycine + L-glutamate [RHEA:28807]
  an N-terminal (5-L-glutamyl)-[peptide] + an alpha-amino acid = 5-L-glutamyl amino acid + an N-terminal L-alpha-aminoacyl-[peptide] [RHEA:23904]
